AMP biosynthesis via de novo pathway in Ustilaginoidea virens

Class: Purine metabolism. Proteins placed by automatic annotation (unreviewed entries).

Sub-pathway: AMP from IMP
Step 1 of 2: adenylosuccinate synthase (EC 6.3.4.4). Genes: UV8b_03449 (A0A8E5HPW7)
  IMP + L-aspartate + GTP = N(6)-(1,2-dicarboxyethyl)-AMP + GDP + phosphate + 2 H(+) [RHEA:15753]
Step 2 of 2: adenylosuccinate lyase (EC 4.3.2.2). Genes: UV8b_05774 (A0A8E5MJ76)
  (2S)-2-[5-amino-1-(5-phospho-beta-D-ribosyl)imidazole-4-carboxamido]succinate = 5-amino-1-(5-phospho-beta-D-ribosyl)imidazole-4-carboxamide + fumarate [RHEA:23920]
  N(6)-(1,2-dicarboxyethyl)-AMP = fumarate + AMP [RHEA:16853]
